S-adenosyl-L-methionine biosynthesis in Capronia epimyces CBS 606.96

Class: Amino-acid biosynthesis. Proteins placed by automatic annotation (unreviewed entries).

Sub-pathway: S-adenosyl-L-methionine from L-methionine
Step 1 of 1: methionine adenosyltransferase (EC 2.5.1.6). Genes: A1O3_04990 (W9XVR1)
  L-methionine + ATP + H2O = S-adenosyl-L-methionine + phosphate + diphosphate [RHEA:21080]

Not placed at a step:
Other members. Genes: A1O3_00657 (W9YGT0)
